Organism: Neiella litorisoli. Proteins placed by automatic annotation (unreviewed entries).

Sub-pathway: FMN from riboflavin (ATP route)
Step 1 of 1: riboflavin kinase (EC 2.7.1.26); FAD synthase (EC 2.7.7.2). Genes: ribF (IC617_05525, A0A8J6QPU0)
  riboflavin + ATP = FMN + ADP + H(+) [RHEA:14357]
  FMN + ATP + H(+) = FAD + diphosphate [RHEA:17237]

Pathway: FMN biosynthesis (cofactor biosynthesis) in Neiella litorisoli.
